Organism: Providencia stuartii ATCC 25827
Category: Metabolite Pathway / Metabolic
Propagated by homology from SMP0002054

## Description
Spermidine is formed from decarboxy-SAM and putrescine by catalyzing spermidine synthase (also knowns as polyamine aminopropyltransferase). The source of putrescine is transported from outside of cell by putrescine/spermidine ABC transporter. Decarboxy-SAM comes from S-Adenosylmethionine with catalyzation of adenosylmethionine decarboxylase and cofactors: pyruvic acid and magnesium. The other product of the aminopropyltransferase reaction is S-methyl-5'-thioadenosine (MTA), which can be recycled back to L-methionine in many organisms, but not in E. coli. Inhibition of E. coli adenosylmethionine decarboxylase by spermidine appears to be the most significant regulator of polyamine biosynthesis, probably limiting it when the intracellular spermidine concentration becomes excessive. In E. coli most intracellular spermidine is bound to nucleic acids and phospholipids. (EcoCyc)

## Genes in the diagram
PROSTU_00743, potB, potC, ribF, leuC, PROSTU_02592

## Compounds and other labels in the diagram
5'-Methylthioadenosine; Adenosine diphosphate; Adenosine triphosphate; Biotin; Carbon dioxide; Decarboxy-SAM; Hydrogen Ion; Phosphate; Putrescine; S-Adenosylmethionine; Spermidine; Water

Pathway: Spermidine Biosynthesis I (SMP0471827)